23S rRNA modification in Candidatus Izimaplasma bacterium HR1

Genome GCA_000755705.1 (Mycoplasmota); 7 of 12 orthologous groups present.

- RlmH, 23S rRNA pseudoU1915 N3-methylase RlmH (COG1576; EC 2.1.1.177): KQ51_00591 (AIO18471.1, 158 aa)
- RlmL, 23S rRNA G2445 N2-methylase RlmL (COG0116; EC 2.1.1.173): KQ51_00655 (AIO18535.1, 381 aa)
- RlmN, 23S rRNA A2503 and tRNA A37 adenine C2-methylase RlmN (COG0820; EC 2.1.1.192): KQ51_01724 (AIO19598.1, 339 aa)
- RlhA, 23S rRNA C2501 and tRNA U34 5'-hydroxylation protein RlhA/YrrN/YrrO (COG0826): KQ51_01639 (AIO19515.1, 396 aa), KQ51_01640 (AIO19516.1, 294 aa)
- RluA, 23S rRNA- or tRNA-specific pseudouridine synthase RluA (COG0564; EC 5.4.99.28;EC 5.4.99.29): KQ51_01162 (AIO19039.1, 298 aa)
- MrnC, 23S rRNA maturation mini-RNase III (COG1939; EC 3.1.26.-): KQ51_00165 (AIO18068.1, 123 aa)
- YhaM, 23S rRNA maturation 3'-5' exoribonuclease YhaM (COG3481): KQ51_00804 (AIO18684.1, 300 aa)
Not found in this genome: RlmE (COG0293), RlmF (COG3129), RlmJ (COG2961), RlmK (COG1092), RlmM (COG2933)
